Other glycan degradation - Streptomyces armeniacus
KEGG pathway sarm00511
Organism: Streptomyces armeniacus (Prokaryotes > Bacteria > Actinomycetota > Streptomyces)
Genes are placed on KEGG's reference pathway by orthology. The organism may not use every step.
Class: Metabolism > Glycan biosynthesis and metabolism

Genes
  DVA86_09365: DUF756 domain-containing protein [K01186; EC 3.2.1.18]
  DVA86_13855: exo-alpha-sialidase [K01186; EC 3.2.1.18]
  DVA86_04080: DUF4981 domain-containing protein [K01190; EC 3.2.1.23]
  DVA86_17060: DUF4981 domain-containing protein [K01190; EC 3.2.1.23]
  DVA86_11335: beta-N-acetylhexosaminidase [K12373; EC 3.2.1.52]
  DVA86_11985: beta-N-acetylhexosaminidase [K12373; EC 3.2.1.52]
  DVA86_27025: beta-N-acetylglucosaminidase [K12373; EC 3.2.1.52]
  DVA86_02300: alpha-mannosidase [K01191; EC 3.2.1.24]
  DVA86_30115: alpha-mannosidase [K01191; EC 3.2.1.24]
  DVA86_02295: hypothetical protein [K01192; EC 3.2.1.25]
  DVA86_13830: glycoside hydrolase family 2 protein [K01192; EC 3.2.1.25]
  DVA86_00245: glycosyl hydrolase [K01201; EC 3.2.1.45]
